Organism: Brassica napus
Source: MapMan bin assignment (PLAZA 5.0)

Genes assigned to this bin (4):
A02p19220, A07p29490, C02p31810, C06p33480

MapMan bin: Protein homeostasis > protein quality control > ribosome-associated chaperone activities > co-chaperone (Jjj1)
Identifier: 19.1.2.2
Parent bin: Protein homeostasis > protein quality control > ribosome-associated chaperone activities
